Organism: Hymenobacter lutimineralis. Proteins placed by automatic annotation (unreviewed entries).

Member: triose-phosphate isomerase (EC 5.3.1.1). Genes: tpiA (FY528_16240, A0A5D6UU23)
  D-glyceraldehyde 3-phosphate = dihydroxyacetone phosphate [RHEA:18585]
Member: phosphoenolpyruvate carboxykinase (ATP) (EC 4.1.1.49). Genes: pckA (FY528_17520, A0A5D6UUN8)
  oxaloacetate + ATP = phosphoenolpyruvate + ADP + CO2 [RHEA:18617]
Member: pyruvate carboxylase (EC 6.4.1.1). Genes: FY528_08430 (A0A5D6V5L1)
  hydrogencarbonate + pyruvate + ATP = oxaloacetate + ADP + phosphate + H(+) [RHEA:20844]

Pathway: gluconeogenesis (carbohydrate biosynthesis) in Hymenobacter lutimineralis.
